One subsystem of EMBL GEMs Kushneria marisflavi SW32, a genome-scale metabolic model of Kushneria marisflavi SW32: 37 reactions and 17 genes.
The model file names no subsystems; reactions are grouped by the subsystem or pathway that their identifiers have in BiGG, VMH, KEGG or MetaCyc, so a group may be only a fragment of its pathway.

1. Acetyl-CoA C-acetyltransferase, EC 2.3.1.9
   2 Acetyl-CoA <-> Acetoacetyl-CoA + CoA  (cytosol)
   Genes: WP_086900649.1

2. 3-hydroxyacyl-CoA dehydrogenase (acetoacetyl-CoA), EC 1.1.1.35
   Acetoacetyl-CoA + H+ + NADH <-> (S)-3-Hydroxybutanoyl-CoA + NAD+  (cytosol)
   Genes: WP_086900276.1

3. 3-hydroxyacyl-CoA dehydratase (3-hydroxybutanoyl-CoA), EC 4.2.1.55
   (S)-3-Hydroxybutanoyl-CoA <-> Crotonoyl-CoA + H2O  (cytosol)

4. 3-hydroxyacyl-CoA dehydrogenase (acetoacetyl-CoA), EC 1.1.1.35
   (S)-3-Hydroxybutanoyl-CoA + NAD+ -> Acetoacetyl-CoA + H+ + NADH  (cytosol)
   Genes: WP_086899647.1

5. Acetyl-CoA C-acyltransferase (hexanoyl-CoA) (r), EC 2.3.1.9
   Acetyl-CoA + Hexanoyl-CoA (n-C6:0CoA) <-> 3-Oxooctanoyl-CoA + CoA  (cytosol)

6. 3-hydroxyacyl-CoA dehydrogenase (3-oxooctanoyl-CoA), EC 1.1.1.35
   3-Oxooctanoyl-CoA + H+ + NADH <-> (S)-3-Hydroxyoctanoyl-CoA + NAD+  (cytosol)
   Genes: WP_086900276.1

7. 3-hydroxyacyl-CoA dehydrogenase (3-oxooctanoyl-CoA), EC 1.1.1.35
   (S)-3-Hydroxyoctanoyl-CoA + NAD+ -> 3-Oxooctanoyl-CoA + H+ + NADH  (cytosol)
   Genes: WP_086899647.1

8. Acetyl-CoA C-acyltransferase (octanoyl-CoA) (r), EC 2.3.1.9
   Acetyl-CoA + Octanoyl-CoA (n-C8:0CoA) <-> 3-Oxodecanoyl-CoA + CoA  (cytosol)

9. 3-hydroxyacyl-CoA dehydrogenase (3-oxodecanoyl-CoA), EC 1.1.1.35
   3-Oxodecanoyl-CoA + H+ + NADH <-> (S)-3-Hydroxydecanoyl-CoA + NAD+  (cytosol)
   Genes: WP_086900276.1

10. 3-hydroxyacyl-CoA dehydrogenase (3-oxodecanoyl-CoA), EC 1.1.1.35
   (S)-3-Hydroxydecanoyl-CoA + NAD+ -> 3-Oxodecanoyl-CoA + H+ + NADH  (cytosol)
   Genes: WP_086899647.1

11. Acetyl-CoA C-acyltransferase (dodecanoyl-CoA) (r), EC 2.3.1.9
   Acetyl-CoA + Dodecanoyl-CoA (n-C12:0CoA) <-> 3-Oxotetradecanoyl-CoA + CoA  (cytosol)

12. 3-hydroxyacyl-CoA dehydrogenase (3-oxotetradecanoyl-CoA), EC 1.1.1.35
   3-Oxotetradecanoyl-CoA + H+ + NADH <-> (S)-3-Hydroxytetradecanoyl-CoA + NAD+  (cytosol)
   Genes: WP_086900276.1

13. 3-hydroxyacyl-CoA dehydratase (3-hydroxytetradecanoyl-CoA), EC 4.2.1.74
   (S)-3-Hydroxytetradecanoyl-CoA <-> H2O + Trans-Tetradec-2-enoyl-CoA  (cytosol)

14. Acyl-CoA dehydrogenase (tetradecanoyl-CoA), EC 1.3.99.3
   FAD + Tetradecanoyl-CoA (n-C14:0CoA) <-> FADH2 + Trans-Tetradec-2-enoyl-CoA  (cytosol)

15. 3-cis-2-trans-enoyl-CoA isomerase, EC 5.3.3.8
   Tetradecenoyl-CoA (n-C14:1CoA) <-> Trans-Tetradec-2-enoyl-CoA  (cytosol)
   Genes: WP_086899647.1

16. 3-hydroxyacyl-CoA dehydrogenase (3-oxotetradecanoyl-CoA), EC 1.1.1.35
   (S)-3-Hydroxytetradecanoyl-CoA + NAD+ -> 3-Oxotetradecanoyl-CoA + H+ + NADH  (cytosol)
   Genes: WP_086899647.1

17. Acetyl-CoA carboxylase, EC 6.4.1.2
   Acetyl-CoA + ATP + Bicarbonate -> ADP + H+ + Malonyl-CoA + Phosphate  (cytosol)
   Genes: WP_086899142.1 and WP_086899143.1 and WP_086899185.1 and WP_086900926.1

18. Malonyl-CoA-ACP transacylase, EC 2.3.1.86
   Acyl carrier protein + Malonyl-CoA <-> CoA + Malonyl-[acyl-carrier protein]  (cytosol)
   Genes: WP_086899085.1 or (WP_019951639.1 and WP_086899085.1)

19. Beta-ketoacyl-ACP synthase, EC 2.3.1.86
   Acetyl-ACP + H+ + Malonyl-[acyl-carrier protein] -> Acyl carrier protein + Acetoacetyl-ACP + CO2  (cytosol)
   Genes: WP_086899083.1 or WP_086900789.1 or WP_086900996.1 or WP_086901470.1 or WP_086901718.1

20. Acetyl-CoA ACP transacylase, EC 2.3.1.86
   Acyl carrier protein + Acetyl-CoA <-> Acetyl-ACP + CoA  (cytosol)
   Genes: WP_086900789.1 or WP_086900996.1 or WP_086901470.1 or WP_086901718.1

21. Beta-ketoacyl-ACP synthase (2), EC 2.3.1.180
   Acetyl-CoA + H+ + Malonyl-[acyl-carrier protein] -> Acetoacetyl-ACP + CO2 + CoA  (cytosol)
   Genes: WP_086900996.1 or WP_086901470.1

22. 3-hydroxy-myristoyl-ACP synthesis
   Dodecanoyl-ACP (n-C12:0ACP) + 2 H+ + Malonyl-[acyl-carrier protein] + NADPH -> (R)-3-Hydroxytetradecanoyl-[acyl-carrier protein] + Acyl carrier protein + CO2 + NADP+  (cytosol)
   Genes: (WP_086899083.1 and WP_086899084.1) or (WP_086899084.1 and WP_086900789.1)

23. Malonyl-ACP decarboxylase, EC 4.1.1.87
   H+ + Malonyl-[acyl-carrier protein] -> Acetyl-ACP + CO2  (cytosol)
   Genes: WP_086900789.1 or WP_086900996.1 or WP_086901470.1

24. 3-cis-2-trans-enoyl-CoA isomerase, EC 5.3.3.8
   Hexadecenoyl-CoA (n-C16:1CoA) <-> Trans-Hexadec-2-enoyl-CoA  (cytosol)
   Genes: WP_086899647.1

25. 3-cis-2-trans-enoyl-CoA isomerase, EC 5.3.3.8
   Octadecenoyl-CoA (n-C18:1CoA) <-> Trans-Octadec-2-enoyl-CoA  (cytosol)
   Genes: WP_086899647.1

26. Phosphatidic acid synthase (Ecoli)
   Glycerol 3-phosphate + 0.14 Cis-hexadec-9-enoyl-[acyl-carrier protein] (n-C16:1) + 0.04 Myristoyl-ACP (n-C14:0ACP) + Cis-octadec-11-enoyl-[acyl-carrier protein] (n-C18:1) + 0.72 Palmitoyl-ACP (n-C16:0ACP) + 0.1 Cis-tetradec-7-enoyl-[acyl-carrier protein] (n-C14:1) -> 2 Acyl carrier protein + 0.02 Phosphatidate (E.coli)  (cytosol)

27. CDP-Diacylglycerol synthetase (Ecoli)
   CTP + H+ + 0.02 Phosphatidate (E.coli) <-> Diphosphate + 0.02 CDPdiacylglycerol (E coli)  (cytosol)

28. Phosphatidylglycerol synthase (Ecoli)
   Glycerol 3-phosphate + 0.02 CDPdiacylglycerol (E coli) <-> CMP + H+ + 0.02 Phosphatidylglycerophosphate (Ecoli)  (cytosol)
   Genes: WP_086899619.1

29. Phosphatidylglycerol phosphate phosphatase (Ecoli), EC 3.1.3.27
   H2O + 0.02 Phosphatidylglycerophosphate (Ecoli) -> Phosphate + 0.02 Phosphatidylglycerol (Ecoli)  (cytosol)
   Genes: WP_086620443.1

30. 3-hydroxyacyl-CoA dehydrogenase (3-oxohexanoyl-CoA), EC 1.1.1.35
   3-Oxohexanoyl-CoA + H+ + NADH <-> (S)-3-Hydroxyhexanoyl-CoA + NAD+  (cytosol)
   Genes: WP_086900276.1

31. 3-hydroxyacyl-CoA dehydrogenase (3-oxohexanoyl-CoA), EC 1.1.1.35
   (S)-3-Hydroxyhexanoyl-CoA + NAD+ -> 3-Oxohexanoyl-CoA + H+ + NADH  (cytosol)
   Genes: WP_086899647.1

32. 3-hydroxyacyl-CoA dehydrogenase (3-oxododecanoyl-CoA), EC 1.1.1.35
   3-Oxododecanoyl-CoA + H+ + NADH <-> (S)-3-Hydroxydodecanoyl-CoA + NAD+  (cytosol)
   Genes: WP_086900276.1

33. 3-hydroxyacyl-CoA dehydrogenase (3-oxododecanoyl-CoA), EC 1.1.1.35
   (S)-3-Hydroxydodecanoyl-CoA + NAD+ -> 3-Oxododecanoyl-CoA + H+ + NADH  (cytosol)
   Genes: WP_086899647.1

34. 3-hydroxyacyl-CoA dehydrogenase (3-oxohexadecanoyl-CoA), EC 1.1.1.35
   3-Oxohexadecanoyl-CoA + H+ + NADH <-> (S)-3-Hydroxyhexadecanoyl-CoA + NAD+  (cytosol)
   Genes: WP_086900276.1

35. 3-hydroxyacyl-CoA dehydrogenase (3-oxohexadecanoyl-CoA), EC 1.1.1.35
   (S)-3-Hydroxyhexadecanoyl-CoA + NAD+ -> 3-Oxohexadecanoyl-CoA + H+ + NADH  (cytosol)
   Genes: WP_086899647.1

36. 3-hydroxyacyl-CoA dehydrogenase (3-oxooctadecanoyl-CoA), peroxisomal, EC 1.1.1.35
   3-Oxooctadecanoyl-CoA + H+ + NADH <-> (S)-3-Hydroxyoctadecanoyl-CoA + NAD+  (cytosol)
   Genes: WP_086900276.1

37. 3-hydroxyacyl-CoA dehydrogenase (3-oxooctadecanoyl-CoA), EC 1.1.1.35
   (S)-3-Hydroxyoctadecanoyl-CoA + NAD+ -> 3-Oxooctadecanoyl-CoA + H+ + NADH  (cytosol)
   Genes: WP_086899647.1

Subsystem: Membrane Lipid Metabolism